Pathway: alpha-Linolenic acid metabolism - Mycolicibacterium fluoranthenivorans
KEGG pathway mflu00592
Organism: Mycolicibacterium fluoranthenivorans (Prokaryotes > Bacteria > Actinomycetota > Mycolicibacterium)
Projected from a reference pathway through KEGG orthologs, so not all of it need apply to this organism.
Only part of this genome's gene assignments is listed here.
Class: Metabolism > Lipid metabolism

## Reactions
* 3-Oxo-OPC8-CoA => OPC6-CoA. OPC6-CoA + Acetyl-CoA <=> CoA + 3-Oxo-OPC8-CoA (R07891, EC 2.3.1.16). Catalysed by acetyl-CoA acyltransferase: HZU40_02885.
* 3-Oxo-OPC6-CoA => OPC4-CoA. OPC4-CoA + Acetyl-CoA <=> CoA + 3-Oxo-OPC6-CoA (R07895, EC 2.3.1.16). Catalysed by acetyl-CoA acyltransferase: HZU40_02885.
* 3-Oxo-OPC4-CoA => (+)-7-Isojasmonic acid CoA. (+)-7-Isojasmonic acid CoA + Acetyl-CoA <=> CoA + 3-Oxo-OPC4-CoA (R07899, EC 2.3.1.16). Catalysed by acetyl-CoA acyltransferase: HZU40_02885.
